Lipid IV(A) biosynthesis in Francisella tularensis subsp. tularensis SCHU S4

Class: Glycolipid biosynthesis. Proteins placed by automatic annotation (unreviewed entries).

Sub-pathway: lipid IV(A) from (3R)-3-hydroxytetradecanoyl-[acyl-carrier-protein] and UDP-N-acetyl-alpha-D-glucosamine
Step 4 of 6: UDP-2,3-diacylglucosamine diphosphatase (EC 3.6.1.54). Genes: lpxH (FTT_0436c, Q5NHL6)
  UDP-2-N,3-O-bis[(3R)-3-hydroxytetradecanoyl]-alpha-D-glucosamine + H2O = 2-N,3-O-bis[(3R)-3-hydroxytetradecanoyl]-alpha-D-glucosaminyl 1-phosphate + UMP + 2 H(+) [RHEA:25213]
